Organism: Nyssa sinensis. Proteins placed by automatic annotation (unreviewed entries).

Sub-pathway: phosphatidylethanolamine from CDP-diacylglycerol
Step 1 of 2: CDP-diacylglycerol--serine O-phosphatidyltransferase (EC 2.7.8.8). Genes: F0562_034109 (A0A5J5AGW5), F0562_032560 (A0A5J5AQM0)
  a CDP-1,2-diacyl-sn-glycerol + L-serine = a 1,2-diacyl-sn-glycero-3-phospho-L-serine + CMP + H(+) [RHEA:16913]
Step 2 of 2: phosphatidylserine decarboxylase (EC 4.1.1.65). Genes: F0562_012076 (A0A5J4ZVC5), PSD2 (F0562_020349, A0A5J5BRF0)
  a 1,2-diacyl-sn-glycero-3-phospho-L-serine + H(+) = a 1,2-diacyl-sn-glycero-3-phosphoethanolamine + CO2 [RHEA:20828]

Sub-pathway: phosphatidylethanolamine from ethanolamine
Step 2 of 3: ethanolamine-phosphate cytidylyltransferase (EC 2.7.7.14). Genes: F0562_015070 (A0A5J4ZJ64), F0562_030714 (A0A5J5AXN2), F0562_030771 (A0A5J5B1R4)
  phosphoethanolamine + CTP + H(+) = CDP-ethanolamine + diphosphate [RHEA:24592]

Pathway: phosphatidylethanolamine biosynthesis (phospholipid metabolism) in Nyssa sinensis.
